A KEGG organism pathway
Organism: Polaribacter litorisediminis (Prokaryotes > Bacteria > Bacteroidota > Polaribacter)
Projected from a reference pathway through KEGG orthologs, so not all of it need apply to this organism.

Reactions
- di-trans,poly-cis-Undecaprenyl diphosphate => di-trans,poly-cis-Undecaprenyl phosphate. di-trans,poly-cis-Undecaprenyl diphosphate + H2O <=> di-trans,poly-cis-Undecaprenyl phosphate + Orthophosphate (R05627, EC 3.6.1.27). Catalysed by undecaprenyl-diphosphatase: K8354_14925; undecaprenyl-diphosphatase: K8354_05440.

Name of this pathway: Teichoic acid biosynthesis - Polaribacter litorisediminis
KEGG pathway plit00552
Class: Metabolism > Glycan biosynthesis and metabolism
